Threonine and Lysine Metabolism in Agreia bicolorata VKM Ac 1804
Subsystem of EMBL GEMs Agreia bicolorata VKM Ac 1804, a genome-scale metabolic model of Agreia bicolorata VKM Ac 1804. It holds 13 reactions and 18 genes.
The model file names no subsystems; reactions are grouped by the subsystem or pathway that their identifiers have in BiGG, VMH, KEGG or MetaCyc, so a group may be only a fragment of its pathway.

1. Aspartate kinase, EC 2.7.2.4
   L-Aspartate + ATP ⇌ 4-Phospho-L-aspartate + ADP  (cytosol)
   Genes: WP_044441715.1

2. Aspartate-semialdehyde dehydrogenase, EC 1.2.1.11
   L-Aspartate 4-semialdehyde + NADP+ + Phosphate ⇌ 4-Phospho-L-aspartate + H+ + NADPH  (cytosol)
   Genes: WP_044441717.1

3. L-allo-threonine dehydrogenase, EC 1.1.1.381
   L-Allo-threonine + NADP+ ⇌ L-2-Amino-3-oxobutanoate + H+ + NADPH  (cytosol)
   Genes: WP_044438758.1

4. Homoserine dehydrogenase (NADPH), EC 1.1.1.3
   L-Homoserine + NADP+ ⇌ L-Aspartate 4-semialdehyde + H+ + NADPH  (cytosol)
   Genes: WP_044438730.1

5. Dihydrodipicolinate synthase
   L-Aspartate 4-semialdehyde + Pyruvate → 2,3-Dihydrodipicolinate + H+ + 2 H2O  (cytosol)
   Genes: WP_044443607.1 or WP_078715339.1

6. Dihydrodipicolinate reductase (NADPH), EC 1.3.1.26
   2,3-Dihydrodipicolinate + H+ + NADPH → NADP+ + 2,3,4,5-Tetrahydrodipicolinate  (cytosol)
   Genes: WP_044438568.1

7. Tetrahydrodipicolinate succinylase, EC 2.3.1.117
   H2O + Succinyl-CoA + 2,3,4,5-Tetrahydrodipicolinate → CoA + N-Succinyl-2-L-amino-6-oxoheptanedioate  (cytosol)
   Genes: WP_044438907.1

8. Succinyldiaminopimelate transaminase, EC 2.6.1.17
   2-Oxoglutarate + N-Succinyl-LL-2,6-diaminoheptanedioate ⇌ L-Glutamate + N-Succinyl-2-L-amino-6-oxoheptanedioate  (cytosol)
   Genes: WP_044438909.1 or WP_044439312.1

9. Homoserine kinase, EC 2.7.1.39
   ATP + L-Homoserine → ADP + H+ + O-Phospho-L-homoserine  (cytosol)
   Genes: WP_044438726.1

10. Threonine synthase, EC 4.2.3.1
   H2O + O-Phospho-L-homoserine → Phosphate + L-Threonine  (cytosol)
   Genes: WP_044438728.1

11. Succinyl-diaminopimelate desuccinylase, EC 3.5.1.18
   H2O + N-Succinyl-LL-2,6-diaminoheptanedioate → LL-2,6-Diaminoheptanedioate + Succinate  (cytosol)
   Genes: WP_044438625.1 or WP_044438906.1 or WP_044443469.1 or WP_084606127.1

12. Diaminopimelate epimerase, EC 5.1.1.7
   LL-2,6-Diaminoheptanedioate ⇌ Meso-2,6-Diaminoheptanedioate  (cytosol)
   Genes: WP_044443018.1

13. Diaminopimelate decarboxylase, EC 4.1.1.20
   Meso-2,6-Diaminoheptanedioate + H+ → CO2 + L-Lysine  (cytosol)
   Genes: WP_044438731.1